Reactive oxygen species (ROS) homeostasis

Organism: Vigna angularis
Source: Plant Reactome R-VAN-9607141

Inferred computationally, by protein orthology, from the curated rice pathway; names of forms and residue numbers follow that pathway's proteins.

Parent pathway: Detoxification; Root angle formation: elongation and curvature response
Contains the pathways:
- Generation of superoxide radicals
- Removal of superoxide radicals

Participating genes (sub-pathways included) (13): LOC108329926, LOC108340736, LOC108342725, LOC108343270, LR48_Vigan02g050500, LR48_Vigan02g166900, LR48_Vigan04g109500, LR48_Vigan08g157000, LR48_Vigan09g105800, LR48_Vigan11g018400, LR48_Vigan11g018500, LR48_Vigan304s001500, LR48_Vigan401s001900
Oryza sativa Japonica Group genes: CPK13, CPK5, RBOHE, RBOHF